Pathway: Streptomycin biosynthesis - Sulfuricella denitrificans
KEGG pathway sdr00521
Organism: Sulfuricella denitrificans (Prokaryotes > Bacteria > Betaproteobacteria > Sulfuricella)
Derived from the reference map by orthology, which does not show that the pathway is active here.
Class: Metabolism > Biosynthesis of other secondary metabolites

Streptomycin is an aminocyclitol-aminoglycoside antibiotic produced by Streptomyces griseus. Streptomycin consists of aminocyclitol (streptidine), 6-deoxyhexose (streptose), and N-methyl-L-glucosamine moieties, which are formed by independent biosynthetic pathways. All of the moieties are derived from D-glucose. The streptidine moiety is synthesized via myo-inositol, which is then oxidized at C-1 and transaminated to give scyllo-inosamine. After phosphorylation, the compound is transamidinated by arginine. The same procedure is repeated at the C-3 position. The streptose moiety is made from D-glucose via a dTDP-glucose pathway. The exact biosynthetic route for the N-methyl-L-glucosamine moiety is unknown, though the biosynthetic gene cluster have been proposed.

dTDP-L-Rha biosynthesis, Glc-1P => dTDP-L-Rha (module M00793, complete in this genome)
1. D-Glucose 1-phosphate => dTDP-glucose. dTTP + D-Glucose 1-phosphate <=> Diphosphate + dTDP-glucose (R02328, EC 2.7.7.24). Catalysed by glucose-1-phosphate thymidylyltransferase: SCD_n02912.
2. dTDP-glucose => dTDP-4-oxo-6-deoxy-D-glucose. dTDP-glucose <=> dTDP-4-oxo-6-deoxy-D-glucose + H2O (R06513, EC 4.2.1.46). Catalysed by dTDP-glucose 4,6-dehydratase: SCD_n02913.
3. dTDP-4-oxo-6-deoxy-D-glucose <=> dTDP-4-dehydro-beta-L-rhamnose (R06514, EC 5.1.3.13). Catalysed by dTDP-4-dehydrorhamnose 3,5-epimerase: SCD_n01655, SCD_n02911.
4. dTDP-4-dehydro-beta-L-rhamnose => dTDP-L-rhamnose. dTDP-L-rhamnose + NADP+ <=> dTDP-4-dehydro-beta-L-rhamnose + NADPH + H+ (R02777, EC 1.1.1.133). Catalysed by dTDP-4-dehydrorhamnose reductase: rfbD1 (SCD_n02910).

Further reactions
* D-Glucose 1-phosphate <=> D-Glucose 6-phosphate (R08639, EC 5.4.2.2). Catalysed by phosphoglucomutase: pgm (SCD_n00206); phosphomannomutase / phosphoglucomutase: manB2 (SCD_n01965).
* 1D-myo-Inositol 3-phosphate => myo-Inositol. 1D-myo-Inositol 3-phosphate + H2O <=> myo-Inositol + Orthophosphate (R01187, EC 3.1.3.25). Catalysed by myo-inositol-1(or 4)-monophosphatase: SCD_n01250, SCD_n02843.
* D-Glucose => D-Glucose 6-phosphate. ATP + D-Glucose <=> ADP + D-Glucose 6-phosphate (R00299, EC 2.7.1.2). Catalysed by glucokinase: SCD_n01288.

Compounds on the reference map, across all species
D-Glucose; D-Glucose 6-phosphate; D-Glucose 1-phosphate; myo-Inositol; Streptomycin; dTDP-4-dehydro-beta-L-rhamnose; 2,4,6/3,5-Pentahydroxycyclohexanone; dTDP-glucose; Streptidine 6-phosphate; Streptomycin 6-phosphate; 1-Amino-1-deoxy-scyllo-inositol; Dihydrostreptomycin 6-phosphate; 1-Amino-1-deoxy-scyllo-inositol 4-phosphate; 1-Guanidino-1-deoxy-scyllo-inositol 4-phosphate; 1D-1-Guanidino-3-amino-1,3-dideoxy-scyllo-inositol; dTDP-L-rhamnose; dTDP-L-dihydrostreptose; 1D-myo-Inositol 3-phosphate; 1-Guanidino-1-deoxy-scyllo-inositol; 1D-1-Guanidino-1-deoxy-3-dehydro-scyllo-inositol; O-(1->4)-alpha-L-Dihydrostreptosyl-streptidine 6-phosphate; NDP-N-methyl-L-glucosamine; N1-Amidinostreptamine 6-phosphate; dTDP-4-oxo-6-deoxy-D-glucose

Modules complete in this genome
* dTDP-L-Rha biosynthesis, Glc-1P => dTDP-L-Rha (M00793)

Related pathways
* Polyketide sugar unit biosynthesis
